Organism: Fodinibius salinus. Proteins placed by automatic annotation (unreviewed entries).

Sub-pathway: XMP from IMP
Step 1 of 1: IMP dehydrogenase (EC 1.1.1.205). Genes: guaB (LX73_0236, A0A5D3YMF9)
  IMP + NAD(+) + H2O = XMP + NADH + H(+) [RHEA:11708]

Pathway: XMP biosynthesis via de novo pathway (purine metabolism) in Fodinibius salinus.
